Protein homeostasis > ubiquitin-proteasome system > ubiquitin-fold protein conjugation > Cullin-based ubiquitylation complexes > CUL4-DDB1 E3 ubiquitin ligase complexes > substrate adaptor activities > substrate adaptor (ASG2)
Sequoiadendron giganteum, MapMan bin assignment (PLAZA 5.0)

Identifier: 19.2.2.8.3.4.3
Parent bin: Protein homeostasis > ubiquitin-proteasome system > ubiquitin-fold protein conjugation > Cullin-based ubiquitylation complexes > CUL4-DDB1 E3 ubiquitin ligase complexes > substrate adaptor activities

Genes assigned to this bin (1):
- SEGI_24481
